# Lipid metabolism > lipid droplet-associated activities > lipid droplet structural protein (OLEOSIN/OLO)

Organism: Brassica rapa
Source: MapMan bin assignment (PLAZA 5.0)

Genes assigned to this bin (28):
- BraA01t01594Z
- BraA01t03666Z
- BraA02t04921Z
- BraA02t04922Z
- BraA02t04923Z
- BraA02t04924Z
- BraA02t08560Z
- BraA03t09686Z
- BraA03t09687Z
- BraA03t09689Z
- BraA03t12417Z
- BraA03t13229Z
- BraA03t13849Z
- BraA03t14647Z
- BraA04t17003Z
- BraA04t17591Z
- BraA05t21947Z
- BraA07t29727Z
- BraA08t32453Z
- BraA08t34077Z
- BraA08t34994Z
- BraA09t35986Z
- BraA10t44971Z
- BraA10t44972Z
- BraA10t44973Z
- BraA10t44974Z
- BraA10t44975Z
- BraSC35t46007Z

Identifier: 5.9.2
Parent bin: Lipid metabolism > lipid droplet-associated activities
